Organism: Fusarium fujikuroi IMI 58289. Proteins placed by automatic annotation (unreviewed entries).

Sub-pathway: L-glutamate from L-proline
Step 2 of 2: L-glutamate gamma-semialdehyde dehydrogenase (EC 1.2.1.88). Genes: FFUJ_01330 (S0DLD4), FFUJ_04036 (S0DQL3), FFUJ_11797 (S0EPU5)
  L-glutamate 5-semialdehyde + NAD(+) + H2O = L-glutamate + NADH + 2 H(+) [RHEA:30235]

Pathway: L-proline degradation into L-glutamate (amino-acid degradation) in Fusarium fujikuroi IMI 58289.
